1,6-anhydro-N-acetylmuramate degradation in Photobacterium sanctipauli

Class: Amino-sugar metabolism. Proteins placed by automatic annotation (unreviewed entries).

Member: anhydro-N-acetylmuramic acid kinase (EC 2.7.1.170). Genes: anmK (C9I98_20475, A0A2T3NN59)
  1,6-anhydro-N-acetyl-beta-muramate + ATP + H2O = N-acetyl-D-muramate 6-phosphate + ADP + H(+) [RHEA:24952]
Member: N-acetylmuramic acid 6-phosphate etherase (EC 4.2.1.126). Genes: murQ (C9I98_20470, A0A2T3NN38)
  N-acetyl-D-muramate 6-phosphate + H2O = N-acetyl-D-glucosamine 6-phosphate + (R)-lactate [RHEA:26410]
